Organism: Quercus lobata
Source: MapMan bin assignment (PLAZA 5.0)

Genes assigned to this bin (3):
- LOC115969506 (dicarboxylate transporter 2.1, chloroplastic-like)
- LOC115969507 (dicarboxylate transporter 2.1, chloroplastic-like)
- DIT1 (dicarboxylate transporter 1)

MapMan bin: Solute transport > carrier-mediated transport > IT superfamily > DASS family > dicarboxylate:malate antiporter (DIT)
Identifier: 24.2.7.1.2
Parent bin: Solute transport > carrier-mediated transport > IT superfamily > DASS family
